Pathway: Folate transport and metabolism - Carnobacterium maltaromaticum
KEGG pathway cml04981
Organism: Carnobacterium maltaromaticum (Prokaryotes > Bacteria > Bacilli > Carnobacterium)
Projected from a reference pathway through KEGG orthologs, so not all of it need apply to this organism.
Class: Organismal Systems > Digestive system

Genes:
- yqgN (BN424_2050): 5-formyltetrahydrofolate cyclo-ligase [K01934; EC 6.3.3.2]
- folA (BN424_1585): dihydrofolate reductase [K00287; EC 1.5.1.3]
- glyA (BN424_785): serine hydroxymethyltransferase [K00600; EC 2.1.2.1]
- thyA (BN424_1584): thymidylate synthase [K00560; EC 2.1.1.45]
